3-dehydroquinate biosynthesis I

Organism: Trifolium pratense
Source: RedcloverCyc enzyme list, placed on PMN pathways by enzyme name (computationally predicted pathway/genome database)

Identifier: PWY-6164
Pathway class: 3-Dehydroquinate Biosynthesis
Part of: chorismate biosynthesis I
Linked pathways: D-erythrose 4-phosphate -> pentose phosphate pathway (non-oxidative branch); 3-dehydroquinate -> chorismate biosynthesis from 3-dehydroquinate; phosphoenolpyruvate -> Glycolysis
Evidence in the reference record: experimental

Summary (from the reference record of this pathway):
Chorismate is an intermediate in the synthesis of three amino acids: L-phenylalanine, L-tyrosine and L-tryptophan. In addition it is a precursor of folic acid, ubiquinone, menaquinone, and enterochelin [PMID 4200844]. Chorismate is synthesized from 3-dehydroquinate, which can be synthesized in different pathways in different organisms. In this pathway, which describes 3-dehydroquinate biosynthesis in bacteria, it is synthesized from the common central metabolism intermediate D-erythrose 4-phosphate in two steps. The pathway describes the first part of the shikimate pathway (see chorismate biosynthesis I), and is found in prokaryotes (mostly bacteria) and several eukaryotes, including ascomycete fungi, apicomplexans, plants and algae [PMID 16963634]. In Escherichia coli, the first reaction in the pathway is catalyzed by three separate enzymes, each of which is subject to feedback inhibition by one of the three amino acids that are synthesized from chorismate - L-phenylalanine, L-tyrosine and L-tryptophan. The enzyme subject to regulation by tryptophan (encoded by aroH) cannot be inhibited more than 60 percent, ensuring that sufficient enzymatic activity is present to permit synthesis of the other four metabolites synthesized from chorismate even in the presence of all three amino acids.

Reactions in order:
1. phosphoenolpyruvate + D-erythrose 4-phosphate + H2O => 3-deoxy-D-arabino-heptulosonate 7-phosphate + phosphate (EC 2.5.1.54; DAHPSYN-RXN)
   enzyme: 3-deoxy-7-phosphoheptulonate synthase, encoded by TP57577_TGAC_V2_GENE23239, TP57577_TGAC_V2_GENE25222
2. 3-deoxy-D-arabino-heptulosonate 7-phosphate => 3-dehydroquinate + phosphate (EC 4.2.3.4; 3-DEHYDROQUINATE-SYNTHASE-RXN)
   enzyme: 3-dehydroquinate synthase, encoded by TP57577_TGAC_V2_GENE10542, TP57577_TGAC_V2_GENE6592

Genes (4): TP57577_TGAC_V2_GENE23239, TP57577_TGAC_V2_GENE25222, TP57577_TGAC_V2_GENE10542, TP57577_TGAC_V2_GENE6592
